Organism: Serpentinimonas raichei. Proteins placed by automatic annotation (unreviewed entries).

Sub-pathway: XMP from IMP
Step 1 of 1: IMP dehydrogenase (EC 1.1.1.205). Genes: guaB (SRAA_0918, A0A060NHU4)
  IMP + NAD(+) + H2O = XMP + NADH + H(+) [RHEA:11708]

Pathway: XMP biosynthesis via de novo pathway (purine metabolism) in Serpentinimonas raichei.
